Glycine, serine, alanine, and threonine metabolism in Acinetobacter beijerinckii CIP 110307
Subsystem of EMBL GEMs Acinetobacter beijerinckii CIP 110307, a genome-scale metabolic model of Acinetobacter beijerinckii CIP 110307. It holds 3 reactions and 2 genes.
The model file names no subsystems; reactions are grouped by the subsystem or pathway that their identifiers have in BiGG, VMH, KEGG or MetaCyc, so a group may be only a fragment of its pathway.

1. HSDx, EC 1.1.1.3
   L-Homoserine + NAD+ <=> L-Aspartate 4-semialdehyde + H+ + NADH  (cytosol)
   Genes: F933_RS10325 [WP_005050842_1]

2. L-allo-Threonine Aldolase, EC 4.1.2.5
   L-Allo-threonine => Acetaldehyde + Glycine  (cytosol)
   Genes: glyA [WP_005053578_1]

3. Threonine aldolase, EC 4.1.2.5
   L-Threonine => Acetaldehyde + Glycine  (cytosol)
   Genes: glyA [WP_005053578_1]

Genes: F933_RS10325, glyA